Thermogenesis - Physeter macrocephalus (sperm whale)
KEGG pathway pcad04714
Organism: Physeter macrocephalus (sperm whale) (Eukaryotes > Animals > Mammals > Artiodactyla)
Projected from a reference pathway through KEGG orthologs, so not all of it need apply to this organism.
Class: Organismal Systems > Environmental adaptation

## Interactions and regulation (reference wiring, genes placed by orthology)
  Key: -> activation, -| inhibition, => induced expression, =| repressed expression, --- binding, -+- dissociation, ..> indirect effect, -/- lost interaction, ... state change.
  Triiodothyronine -| PRKAA1 group (PRKAA1, PRKAA2, PRKAB2, PRKAB1, PRKAG1, PRKAG2, PRKAG3) (indirect effect)
  PRKAA1 group -| L-Noradrenaline (indirect effect)
  L-Noradrenaline -> ADRB3
  ADRB3 -> GNAS/102987258 [GNAS]/102988341 [GNAS]
  GNAS/102987258 [GNAS]/102988341 [GNAS] -> ADCY1 group (ADCY1, ADCY2, ADCY3, ADCY4, ADCY5, ADCY6, ADCY7, ADCY8, ADCY9, ADCY10, 102995948 [ADCY10])
  ADCY1 group -> 3',5'-Cyclic AMP
  3',5'-Cyclic AMP -> PRKACB/PRKACA
  PRKACB/PRKACA -> PLIN1; LIPE; CREB1 group (CREB1, CREB3L2, CREB3L4, CREB3L1, CREB3L3, CREB3, CREB5); KDM3B/KDM3A; MAP3K5 (phosphorylation)
  MAP3K5 -> MAP2K3 (phosphorylation)
  MAP2K3 -> MAPK12 group (MAPK12, MAPK11, MAPK14, MAPK13) (phosphorylation)
  MAPK12 group -> PPARGC1A; ATF2/102986837 [ATF2] (phosphorylation)
  PPARGC1A => UCP1
  ATF2/102986837 [ATF2] => PPARGC1A; FGF21; ZNF516; UCP1
  ZNF516 --- KDM1A
  KDM3B/KDM3A --- SMARCA2 group (SMARCA2, SMARCB1, SMARCC2, SMARCC1, SMARCD1, SMARCD2, SMARCD3, SMARCE1, ACTG1, ACTL6A, ACTL6B, ARID1A, ARID1B, DPF1, DPF3, 129391652 [SMARCD], 102988905 [ACTB_G1], 112063645 [ACTB_G1], 102974594 [ACTL6A], 102985924 [ARID1]); PPARG
  KDM3B/KDM3A => UCP1
  SMARCA2 group --- PPARG
  CREB1 group => ZNF516; UCP1
  PLIN1 ..> LIPE
  Anandamide -> CNR1
  CNR1 -| ADCY1 group
  2-Arachidonoylglycerol -> CNR1
  PRDM16 --- ZNF516; KDM1A
  Nicotine -| PRKAA1 group (indirect effect)
  Estradiol-17beta -| PRKAA1 group (indirect effect)
  GCG -| PRKAA1 group (indirect effect)
  102991425 [BMP8]/112065317 [BMP8] -| PRKAA1 group (indirect effect)
  Fatty acid -> UCP1
  FGF21 -> FGFR1
  FGFR1 -> FRS2
  FRS2 -> 114483947 [GRB2]
  114483947 [GRB2] -> SOS2/SOS1/102981677 [SOS]
  SOS2/SOS1/102981677 [SOS] -> HRAS group (HRAS, KRAS, NRAS, 102992439 [NRAS])
  HRAS group -> RPS6KA2 group (RPS6KA2, RPS6KA6, RPS6KA1, RPS6KA3) (indirect effect)
  RPS6KA2 group -| TSC1/TSC2 (phosphorylation)
  TSC1/TSC2 -| RHEB
  RHEB -> RPTOR; MTOR; MLST8
  MTOR --- MLST8
  MTOR -> RPS6KB2/RPS6KB1 (phosphorylation)
  RPS6KB2/RPS6KB1 -> RPS6/102973970 [RP-S6e] (phosphorylation)
  RPS6/102973970 [RP-S6e] => UCP1; FGF21
  RPTOR --- MTOR
  KLB --- FGFR1
  NPR1 -> 3',5'-Cyclic GMP
  3',5'-Cyclic GMP -> PRKG1/PRKG2
  PRKG1/PRKG2 -> PLIN1; LIPE; MAPK12 group (phosphorylation)
  AKT1S1 -| RPTOR; MTOR

## Genes
  SDHA (102987120): succinate dehydrogenase [ubiquinone] flavoprotein subunit, mitochondrial isoform X1 [K00234; EC 1.3.5.1]
  SDHB (102987604): succinate dehydrogenase [ubiquinone] iron-sulfur subunit, mitochondrial [K00235; EC 1.3.5.1]
  SDHC (102988081): succinate dehydrogenase cytochrome b560 subunit, mitochondrial [K00236]
  SDHD (102974199): succinate dehydrogenase [ubiquinone] cytochrome b small subunit, mitochondrial isoform X1 [K00237]
  102986405: succinate dehydrogenase (ubiquinone) membrane anchor subunit [K00237]
  UQCRFS1 (102990513): cytochrome b-c1 complex subunit Rieske, mitochondrial [K00411; EC 7.1.1.8]
  CYTB (809414): cytochrome b [K00412]
  CYC1 (102987911): ubiquinol-cytochrome c reductase cytochrome c1 subunit [K00413]
  UQCRC1 (102978880): cytochrome b-c1 complex subunit 1, mitochondrial isoform X1 [K00414]
  102985816: LOW QUALITY PROTEIN: cytochrome b-c1 complex subunit 2, mitochondrial-like [K00415]
  UQCRC2 (102995688): cytochrome b-c1 complex subunit 2, mitochondrial [K00415]
  UQCRH (102977269): ubiquinol-cytochrome c reductase subunit 6 [K00416]
  102977972: ubiquinol-cytochrome c reductase subunit 7 [K00417]
  UQCRB (102979050): ubiquinol-cytochrome c reductase subunit 7 [K00417]
  102980309: ubiquinol-cytochrome c reductase subunit 7 [K00417]
  UQCRQ (102987198): ubiquinol-cytochrome c reductase subunit 8 [K00418]
  102990963: ubiquinol-cytochrome c reductase subunit 8 [K00418]
  UQCR10 (102975060): ubiquinol-cytochrome c reductase subunit 9 [K00419]
  102987138: ubiquinol-cytochrome c reductase subunit 10 [K00420]
  UQCR11 (102992839): ubiquinol-cytochrome c reductase subunit 10 [K00420]
  102993375: ubiquinol-cytochrome c reductase subunit 10 [K00420]
  MGLL (102996999): monoglyceride lipase isoform X16 [K01054; EC 3.1.1.23]
  ACSL6 (102973975): long-chain-fatty-acid--CoA ligase 6 isoform X2 [K01897; EC 6.2.1.3]
  ACSL1 (102974939): long-chain-fatty-acid--CoA ligase 1 [K01897; EC 6.2.1.3]
  ACSL3 (102975737): fatty acid CoA ligase Acsl3 isoform X1 [K01897; EC 6.2.1.3]
  ACSL4 (102976299): long-chain-fatty-acid--CoA ligase 4 isoform X1 [K01897; EC 6.2.1.3]
  ACSL5 (102978989): long-chain-fatty-acid--CoA ligase 5 isoform X2 [K01897; EC 6.2.1.3]
  ATP8 (809408): ATP synthase F0 subunit 8 [K02125]
  ATP6 (809407): ATP synthase F0 subunit 6 [K02126]
  102984767: F-type H+-transporting ATPase subunit b [K02127]
  ATP5PB (102986595): ATP synthase F(0) complex subunit B1, mitochondrial [K02127]
  102980725: F-type H+-transporting ATPase subunit c [K02128]
  ATP5MC1 (102981753): ATP synthase F(0) complex subunit C1, mitochondrial [K02128]
  102984789: F-type H+-transporting ATPase subunit c [K02128]
  102986853: F-type H+-transporting ATPase subunit c [K02128]
  ATP5MC3 (102988154): ATP synthase F(0) complex subunit C3, mitochondrial [K02128]
  ATP5MC2 (102990622): ATP synthase F(0) complex subunit C2, mitochondrial isoform X2 [K02128]
  ATP5ME (112063725): ATP synthase subunit e, mitochondrial [K02129]
  112063836: F-type H+-transporting ATPase subunit e [K02129]
  ATP5MF (102974195): ATP synthase subunit f, mitochondrial [K02130]
  ATP5PF (102975681): ATP synthase-coupling factor 6, mitochondrial [K02131]
  ATP5F1A (102992400): ATP synthase subunit alpha, mitochondrial [K02132]
  102982387: LOW QUALITY PROTEIN: ATP synthase subunit beta, mitochondrial-like [K02133; EC 7.1.2.2]
  ATP5F1B (102987024): ATP synthase subunit beta, mitochondrial [K02133; EC 7.1.2.2]
  ATP5F1D (102975464): ATP synthase subunit delta, mitochondrial [K02134]
  ATP5F1C (102976848): ATP synthase subunit gamma, mitochondrial isoform X1 [K02136]
  ATP5PO (102980990): ATP synthase subunit O, mitochondrial [K02137]
  ATP5PD (102978136): ATP synthase subunit d, mitochondrial [K02138]
  102985054: F-type H+-transporting ATPase subunit d [K02138]
  102973684: F-type H+-transporting ATPase subunit g [K02140]
  102978713: F-type H+-transporting ATPase subunit g [K02140]
  ATP5MG (102980620): ATP synthase subunit g, mitochondrial isoform X1 [K02140]
  102980736: F-type H+-transporting ATPase subunit g [K02140]
  102993871: F-type H+-transporting ATPase subunit g [K02140]
  COX1 (809412): cytochrome c oxidase subunit I [K02256; EC 7.1.1.9]
  COX10 (102983888): LOW QUALITY PROTEIN: protoheme IX farnesyltransferase, mitochondrial [K02257; EC 2.5.1.141]
  112065978: protoheme IX farnesyltransferase, mitochondrial-like [K02257; EC 2.5.1.141]
  COX11 (102974806): cytochrome c oxidase assembly protein subunit 11 [K02258]
  COX15 (102985897): cytochrome c oxidase assembly protein COX15 homolog isoform X1 [K02259; EC 1.17.99.9]
  COX17 (102973995): cytochrome c oxidase assembly protein subunit 17 [K02260]
  COX2 (809416): cytochrome c oxidase subunit II [K02261]
  COX3 (809417): cytochrome c oxidase subunit III [K02262]
  COX4I1 (102974489): cytochrome c oxidase subunit 4 [K02263]
  COX4I2 (102980141): cytochrome c oxidase subunit 4 [K02263]
  COX5A (102987053): cytochrome c oxidase subunit 5a [K02264]
  102980589: cytochrome c oxidase subunit 5b [K02265]
  102985671: cytochrome c oxidase subunit 5b [K02265]
  COX5B (102995827): cytochrome c oxidase subunit 5b [K02265]
  COX6A2 (102981962): cytochrome c oxidase subunit 6a [K02266]
  COX6A1 (102996653): cytochrome c oxidase subunit 6a [K02266]
  COX6B2 (102982476): cytochrome c oxidase subunit 6b [K02267]
  COX6B1 (102985766): cytochrome c oxidase subunit 6b [K02267]
  COX7A2 (102979558): cytochrome c oxidase subunit 7a [K02270]
  COX7A2L (102982513): cytochrome c oxidase subunit 7a [K02270]
  102988355: cytochrome c oxidase subunit 7a [K02270]
  COX7A1 (102996142): cytochrome c oxidase subunit 7a [K02270]
  114486535: cytochrome c oxidase subunit 7a [K02270]
  COX7B (102977966): cytochrome c oxidase subunit 7b [K02271]
  COX7B2 (102986020): cytochrome c oxidase subunit 7b [K02271]
  COX7C (102986579): cytochrome c oxidase subunit 7c [K02272]
  112064834: cytochrome c oxidase subunit 7c [K02272]
  COX8A (112067434): cytochrome c oxidase subunit 8 [K02273]
  HRAS (102994715): GTPase HRas isoform X2 [K02833]
  102973970: small subunit ribosomal protein S6e [K02991]
  RPS6 (102985532): 40S ribosomal protein S6 [K02991]
  SOS2 (102978925): LOW QUALITY PROTEIN: son of sevenless homolog 2 [K03099]
  102981677: son of sevenless [K03099]
  SOS1 (102991639): son of sevenless homolog 1 isoform X1 [K03099]
  ND1 (809418): NADH dehydrogenase subunit 1 [K03878; EC 7.1.1.2]
  ND2 (809419): NADH dehydrogenase subunit 2 [K03879; EC 7.1.1.2]
  ND3 (809409): NADH dehydrogenase subunit 3 [K03880; EC 7.1.1.2]
  ND4 (809410): NADH dehydrogenase subunit 4 [K03881; EC 7.1.1.2]
  ND4L (809413): NADH dehydrogenase subunit 4L [K03882; EC 7.1.1.2]
  ND5 (809415): NADH dehydrogenase subunit 5 [K03883; EC 7.1.1.2]
  ND6 (809411): NADH dehydrogenase subunit 6 [K03884; EC 7.1.1.2]
  NDUFS1 (102985726): NADH-ubiquinone oxidoreductase 75 kDa subunit, mitochondrial [K03934; EC 7.1.1.2]
  NDUFS2 (102990190): NADH dehydrogenase [ubiquinone] iron-sulfur protein 2, mitochondrial [K03935; EC 7.1.1.2]
  NDUFS3 (102973655): NADH dehydrogenase [ubiquinone] iron-sulfur protein 3, mitochondrial [K03936; EC 7.1.1.2]
  NDUFS4 (102974535): NADH dehydrogenase [ubiquinone] iron-sulfur protein 4, mitochondrial isoform X3 [K03937]
  NDUFS5 (102974022): NADH dehydrogenase [ubiquinone] iron-sulfur protein 5 [K03938]
  NDUFS6 (102982301): NADH dehydrogenase [ubiquinone] iron-sulfur protein 6, mitochondrial [K03939]
  NDUFS7 (102974600): NADH dehydrogenase [ubiquinone] iron-sulfur protein 7, mitochondrial [K03940; EC 7.1.1.2]
  NDUFS8 (102995627): NADH dehydrogenase [ubiquinone] iron-sulfur protein 8, mitochondrial isoform X1 [K03941; EC 7.1.1.2]
  102973178: NADH dehydrogenase [ubiquinone] flavoprotein 1, mitochondrial [K03942; EC 7.1.1.2]
  NDUFV1 (112067461): NADH dehydrogenase [ubiquinone] flavoprotein 1, mitochondrial [K03942; EC 7.1.1.2]
  114483880: NADH dehydrogenase [ubiquinone] flavoprotein 1, mitochondrial-like [K03942; EC 7.1.1.2]
  NDUFV2 (102992498): NADH dehydrogenase [ubiquinone] flavoprotein 2, mitochondrial [K03943; EC 7.1.1.2]
  102977740: NADH dehydrogenase (ubiquinone) flavoprotein 3 [K03944]
  NDUFV3 (102980571): NADH dehydrogenase [ubiquinone] flavoprotein 3, mitochondrial isoform X1 [K03944]
  NDUFA2 (102991568): NADH dehydrogenase [ubiquinone] 1 alpha subcomplex subunit 2 [K03946]
  NDUFA3 (102982622): NADH dehydrogenase [ubiquinone] 1 alpha subcomplex subunit 3 [K03947]
  COXFA4L2 (102976386): NADH dehydrogenase [ubiquinone] 1 alpha subcomplex subunit 4-like 2 [K03948]
  COXFA4 (102990827): cytochrome c oxidase subunit NDUFA4 [K03948]
  112062454: NADH dehydrogenase (ubiquinone) 1 alpha subcomplex subunit 4 [K03948]
  112062463: NADH dehydrogenase (ubiquinone) 1 alpha subcomplex subunit 4 [K03948]
  112064644: NADH dehydrogenase (ubiquinone) 1 alpha subcomplex subunit 4 [K03948]
  112066780: NADH dehydrogenase (ubiquinone) 1 alpha subcomplex subunit 4 [K03948]
  NDUFA5 (102979925): NADH dehydrogenase [ubiquinone] 1 alpha subcomplex subunit 5 [K03949]
  102981654: NADH dehydrogenase (ubiquinone) 1 alpha subcomplex subunit 5 [K03949]
  NDUFA6 (102996128): NADH dehydrogenase [ubiquinone] 1 alpha subcomplex subunit 6 [K03950]
  NDUFA7 (102992299): NADH dehydrogenase [ubiquinone] 1 alpha subcomplex subunit 7 [K03951]
  NDUFA8 (102974829): NADH dehydrogenase [ubiquinone] 1 alpha subcomplex subunit 8 [K03952]
  102990603: NADH dehydrogenase (ubiquinone) 1 alpha subcomplex subunit 9 [K03953]
  112066518: NADH dehydrogenase (ubiquinone) 1 alpha subcomplex subunit 9 [K03953]
  NDUFA10 (102988418): NADH dehydrogenase [ubiquinone] 1 alpha subcomplex subunit 10, mitochondrial isoform X5 [K03954]
  NDUFAB1 (102976499): acyl carrier protein, mitochondrial [K03955]
  102980395: NADH dehydrogenase (ubiquinone) 1 alpha/beta subcomplex 1, acyl-carrier protein [K03955]
  NDUFA11 (102982604): NADH dehydrogenase [ubiquinone] 1 alpha subcomplex subunit 11 isoform X1 [K03956]
  102983006: NADH dehydrogenase (ubiquinone) 1 beta subcomplex subunit 2 [K03958]
  102987193: NADH dehydrogenase (ubiquinone) 1 beta subcomplex subunit 2 [K03958]
  112066265: NADH dehydrogenase (ubiquinone) 1 beta subcomplex subunit 2 [K03958]
  NDUFB3 (102983330): NADH dehydrogenase [ubiquinone] 1 beta subcomplex subunit 3 [K03959]
  NDUFB4 (102980336): NADH dehydrogenase [ubiquinone] 1 beta subcomplex subunit 4 [K03960]
  102988963: NADH dehydrogenase (ubiquinone) 1 beta subcomplex subunit 4 [K03960]
  NDUFB5 (102991268): NADH dehydrogenase [ubiquinone] 1 beta subcomplex subunit 5, mitochondrial isoform X1 [K03961]
  NDUFB6 (102976162): NADH dehydrogenase [ubiquinone] 1 beta subcomplex subunit 6 isoform X1 [K03962]
  NDUFB7 (102976522): NADH dehydrogenase [ubiquinone] 1 beta subcomplex subunit 7 [K03963]
  NDUFB8 (102993725): NADH dehydrogenase [ubiquinone] 1 beta subcomplex subunit 8, mitochondrial [K03964]
  NDUFB9 (102990633): NADH dehydrogenase [ubiquinone] 1 beta subcomplex subunit 9 [K03965]
  NDUFB10 (102981803): NADH dehydrogenase [ubiquinone] 1 beta subcomplex subunit 10 [K03966]
  102987521: NADH dehydrogenase (ubiquinone) 1 subunit C1 [K03967]
  NDUFC1 (102988957): NADH dehydrogenase [ubiquinone] 1 subunit C1, mitochondrial [K03967]
  NDUFC2 (102981009): NADH dehydrogenase [ubiquinone] 1 subunit C2 [K03968]
  ADRB3 (102995353): LOW QUALITY PROTEIN: beta-3 adrenergic receptor [K04143]
  CNR1 (102992769): cannabinoid receptor 1 [K04277]
  PRKACB (102981091): cAMP-dependent protein kinase catalytic subunit beta isoform X1 [K04345; EC 2.7.11.11]
  PRKACA (102995361): cAMP-dependent protein kinase catalytic subunit alpha isoform X1 [K04345; EC 2.7.11.11]
  FGFR1 (102989551): fibroblast growth factor receptor 1 isoform X1 [K04362; EC 2.7.10.1]
  114483947: growth factor receptor-bound protein 2 [K04364]
  RPS6KA2 (102975936): ribosomal protein S6 kinase alpha-2 isoform X1 [K04373; EC 2.7.11.1]
  RPS6KA6 (102978055): ribosomal protein S6 kinase alpha-6 isoform X2 [K04373; EC 2.7.11.1]
  RPS6KA1 (102982920): ribosomal protein S6 kinase alpha-1 [K04373; EC 2.7.11.1]
  RPS6KA3 (102985781): ribosomal protein S6 kinase alpha-3 isoform X2 [K04373; EC 2.7.11.1]
  MAP3K5 (102976909): mitogen-activated protein kinase kinase kinase 5 isoform X1 [K04426; EC 2.7.11.25]
  MAP2K3 (102978047): dual specificity mitogen-activated protein kinase kinase 3 isoform X3 [K04432; EC 2.7.12.2]
  MAPK12 (102977531): mitogen-activated protein kinase 12 isoform X3 [K04441; EC 2.7.11.24]
  MAPK11 (102977994): mitogen-activated protein kinase 11 isoform X1 [K04441; EC 2.7.11.24]
  MAPK14 (102989111): mitogen-activated protein kinase 14 isoform X1 [K04441; EC 2.7.11.24]
  MAPK13 (102990302): mitogen-activated protein kinase 13 isoform X3 [K04441; EC 2.7.11.24]
  ATF2 (102974369): LOW QUALITY PROTEIN: cyclic AMP-dependent transcription factor ATF-2 [K04450]
  102986837: LOW QUALITY PROTEIN: cyclic AMP-dependent transcription factor ATF-2-like [K04450]
  102987258: guanine nucleotide-binding protein G(s) subunit alpha [K04632]
  102988341: guanine nucleotide-binding protein G(s) subunit alpha [K04632]
  GNAS (102993267): guanine nucleotide-binding protein G(s) subunit alpha isoform X2 [K04632]
  RPS6KB2 (102976885): ribosomal protein S6 kinase beta-2 isoform X1 [K04688; EC 2.7.11.1]
  RPS6KB1 (102990399): ribosomal protein S6 kinase beta-1 isoform X1 [K04688; EC 2.7.11.1]
  GCG (102995251): glucagon [K05259]
  ACTG1 (102988048): actin, cytoplasmic 2 [K05692]
  102988905: actin, cytoplasmic 1 [K05692]
  112063645: actin, cytoplasmic 1 isoform X2 [K05692]
  CREB1 (102989082): cyclic AMP-responsive element-binding protein 1 isoform X1 [K05870]
  LIPE (102989235): hormone-sensitive lipase isoform X1 [K07188; EC 3.1.1.79]
  PRKAA1 (102987031): 5'-AMP-activated protein kinase catalytic subunit alpha-1 isoform X1 [K07198; EC 2.7.11.31]
  PRKAA2 (102991456): 5'-AMP-activated protein kinase catalytic subunit alpha-2 [K07198; EC 2.7.11.31]
  PRKAB2 (102993617): 5'-AMP-activated protein kinase subunit beta-2 [K07199]
  PRKAB1 (102995296): 5'-AMP-activated protein kinase subunit beta-1 isoform X1 [K07199]
  PRKAG1 (102982412): 5'-AMP-activated protein kinase subunit gamma-1 isoform X2 [K07200]
  PRKAG2 (102990899): 5'-AMP-activated protein kinase subunit gamma-2 isoform X5 [K07200]
  PRKAG3 (102993441): 5'-AMP-activated protein kinase subunit gamma-3 isoform X1 [K07200]
  PPARGC1A (102979895): peroxisome proliferator-activated receptor gamma coactivator 1-alpha isoform X4 [K07202]
  MTOR (102991493): serine/threonine-protein kinase mTOR isoform X2 [K07203; EC 2.7.11.1]
  RPTOR (102990076): regulatory-associated protein of mTOR isoform X2 [K07204]
  TSC1 (102991442): hamartin isoform X1 [K07206]
  TSC2 (102985473): tuberin isoform X9 [K07207]
  RHEB (102994517): GTP-binding protein Rheb [K07208]
  PRKG1 (102991499): cGMP-dependent protein kinase 1 isoform X1 [K07376; EC 2.7.11.12]
  KRAS (102977125): GTPase KRas isoform X1 [K07827]
  NRAS (102982641): LOW QUALITY PROTEIN: GTPase NRas [K07828]
  102992439: LOW QUALITY PROTEIN: GTPase NRas-like [K07828]
  ADCY1 (102981199): adenylate cyclase type 1 [K08041; EC 4.6.1.1]
  ADCY2 (102991224): adenylate cyclase type 2 [K08042; EC 4.6.1.1]
  ADCY3 (102989136): adenylate cyclase type 3 isoform X3 [K08043; EC 4.6.1.1]
  ADCY4 (102985820): adenylate cyclase type 4 isoform X1 [K08044; EC 4.6.1.1]
  ADCY5 (102983319): adenylate cyclase type 5 [K08045; EC 4.6.1.1]
  ADCY6 (102986152): adenylate cyclase type 6 isoform X1 [K08046; EC 4.6.1.1]
  ADCY7 (102985075): adenylate cyclase type 7 isoform X4 [K08047; EC 4.6.1.1]
  ADCY8 (102975211): adenylate cyclase type 8 [K08048; EC 4.6.1.1]
  ADCY9 (102995803): adenylate cyclase type 9 [K08049; EC 4.6.1.1]
  MLST8 (102983008): target of rapamycin complex subunit LST8 isoform X1 [K08266]
  PPARG (102986529): peroxisome proliferator-activated receptor gamma isoform X3 [K08530]
  102992378: carnitine O-palmitoyltransferase 1, liver isoform isoform X2 [K08765; EC 2.3.1.21]
  CPT2 (102989455): carnitine O-palmitoyltransferase 2, mitochondrial isoform X1 [K08766; EC 2.3.1.21]
  PLIN1 (102977790): perilipin-1 [K08768]
  UCP1 (102993349): LOW QUALITY PROTEIN: mitochondrial brown fat uncoupling protein 1 [K08769]
  NDUFAF3 (102989100): NADH dehydrogenase [ubiquinone] 1 alpha subcomplex assembly factor 3 [K09008]
  CREB5 (102985635): cyclic AMP-responsive element-binding protein 5 isoform X3 [K09047]
  CREB3L2 (102975387): cyclic AMP-responsive element-binding protein 3-like protein 2 isoform X1 [K09048]
  CREB3L4 (102986078): cyclic AMP-responsive element-binding protein 3-like protein 4 isoform X3 [K09048]
  CREB3L1 (102987194): cyclic AMP-responsive element-binding protein 3-like protein 1 [K09048]
  CREB3L3 (102994621): cyclic AMP-responsive element-binding protein 3-like protein 3 isoform X2 [K09048]
  CREB3 (129391322): cyclic AMP-responsive element-binding protein 3 [K09048]
  ADCY10 (102978052): adenylate cyclase type 10 [K11265; EC 4.6.1.1]
  102995948: LOW QUALITY PROTEIN: adenylate cyclase type 10-like [K11265; EC 4.6.1.1]
  102974594: LOW QUALITY PROTEIN: actin-like protein 6A [K11340]
  ACTL6A (102990700): actin-like protein 6A [K11340]
  NDUFB11 (102994019): NADH dehydrogenase [ubiquinone] 1 beta subcomplex subunit 11, mitochondrial [K11351]
  NDUFA12 (102986775): NADH dehydrogenase [ubiquinone] 1 alpha subcomplex subunit 12 [K11352]
  NDUFA13 (102984887): NADH dehydrogenase [ubiquinone] 1 alpha subcomplex subunit 13 [K11353]
  SIRT6 (102989179): NAD-dependent protein deacylase sirtuin-6 isoform X1 [K11416; EC 2.3.1.286]
  KDM1A (102995575): lysine-specific histone demethylase 1A isoform X2 [K11450; EC 1.14.99.66]
  SMARCA2 (102973754): probable global transcription activator SNF2L2 [K11647; EC 5.6.2.-]
  SMARCB1 (102974578): SWI\/SNF-related matrix-associated actin-dependent regulator of chromatin subfamily B member 1 isoform X1 [K11648]
  SMARCC2 (102989466): SWI\/SNF complex subunit SMARCC2 isoform X3 [K11649]
  SMARCC1 (102990133): SWI\/SNF complex subunit SMARCC1 isoform X1 [K11649]
  SMARCD1 (102973176): SWI\/SNF-related matrix-associated actin-dependent regulator of chromatin subfamily D member 1 [K11650]
  SMARCD2 (102983603): SWI\/SNF-related matrix-associated actin-dependent regulator of chromatin subfamily D member 2 isoform X1 [K11650]
  SMARCD3 (102993399): SWI\/SNF-related matrix-associated actin-dependent regulator of chromatin subfamily D member 3 isoform X1 [K11650]
  129391652: LOW QUALITY PROTEIN: SWI\/SNF-related matrix-associated actin-dependent regulator of chromatin subfamily D member 2-like [K11650]
  SMARCE1 (102979421): SWI\/SNF-related matrix-associated actin-dependent regulator of chromatin subfamily E member 1 [K11651]
  ACTL6B (102976323): actin-like protein 6B isoform X2 [K11652]
  ARID1A (102982463): AT-rich interactive domain-containing protein 1A isoform X1 [K11653]
  102985924: LOW QUALITY PROTEIN: AT-rich interactive domain-containing protein 1A-like [K11653]
  ARID1B (102987398): AT-rich interactive domain-containing protein 1B isoform X1 [K11653]
  NPR1 (102982050): atrial natriuretic peptide receptor 1 isoform X1 [K12323; EC 4.6.1.2]
  NPPA (102985624): natriuretic peptide A [K12334]
  NPPB (102985246): natriuretic peptide B [K12335]
  FRS2 (102989658): fibroblast growth factor receptor substrate 2 [K12461]
  SLC25A29 (102975157): mitochondrial basic amino acids transporter isoform X1 [K15109]
  SLC25A20 (102991014): mitochondrial carnitine/acylcarnitine carrier protein [K15109]
  KDM3B (102977831): lysine-specific demethylase 3B [K15601; EC 1.14.11.65]
  KDM3A (102984422): lysine-specific demethylase 3A isoform X1 [K15601; EC 1.14.11.65]
  AKT1S1 (102990917): proline-rich AKT1 substrate 1 isoform X1 [K16184]
  102991425: bone morphogenetic protein 8 [K16622]
  112065317: bone morphogenetic protein 8 [K16622]
  PNPLA2 (102980462): patatin-like phospholipase domain-containing protein 2 [K16816; EC 3.1.1.3]
  COX18 (102975931): cytochrome c oxidase assembly protein COX18, mitochondrial isoform X2 [K17797]
  NDUFAF1 (102974785): NADH dehydrogenase [ubiquinone] 1 alpha subcomplex assembly factor 1 [K18159]
  NDUFAF2 (102993252): NADH dehydrogenase [ubiquinone] 1 alpha subcomplex assembly factor 2 [K18160]
  NDUFAF4 (102993434): NADH dehydrogenase [ubiquinone] 1 alpha subcomplex assembly factor 4 [K18161]
  NDUFAF5 (102991403): NADH dehydrogenase [ubiquinone] 1 alpha subcomplex assembly factor 5 [K18162; EC 2.1.1.-]
  NDUFAF6 (102996100): NADH dehydrogenase [ubiquinone] 1 alpha subcomplex assembly factor 6 [K18163]
  102976677: NADH dehydrogenase [ubiquinone] 1 alpha subcomplex assembly factor 7 [K18164]
  COA1 (102977319): cytochrome c oxidase assembly factor 1 [K18173]
  COA3 (102993099): cytochrome c oxidase assembly factor 3, animal type [K18175]
  COA4 (102980280): cytochrome c oxidase assembly factor 4 [K18177]
  COA6 (102979004): cytochrome c oxidase assembly factor 6 [K18179]
  COA7 (102987686): cytochrome c oxidase assembly factor 7 [K18180]
  COX19 (102983560): cytochrome c oxidase assembly protein subunit 19 [K18183]
  PRKG2 (102985621): cGMP-dependent protein kinase 2 isoform X1 [K19477; EC 2.7.11.12]
  CPT1B (102980504): carnitine O-palmitoyltransferase 1, muscle isoform isoform X2 [K19523; EC 2.3.1.21]
  CPT1C (102988534): carnitine O-palmitoyltransferase 1, brain isoform [K19524; EC 2.3.1.21]
  DPF1 (102974973): zinc finger protein neuro-d4 isoform X2 [K22198]
  DPF3 (102983889): zinc finger protein DPF3 isoform X1 [K22198]
  KLB (102978689): LOW QUALITY PROTEIN: beta-klotho [K22404]
  PRDM16 (102993206): histone-lysine N-methyltransferase PRDM16 [K22410; EC 2.1.1.367]
  ZNF516 (102979612): zinc finger protein 516 [K22411]
  FGF21 (102973747): fibroblast growth factor 21 isoform X2 [K22429]
  NDUFAF8 (112066594): NADH dehydrogenase [ubiquinone] 1 alpha subcomplex assembly factor 8 [K24726]
